AGORA2 Coprococcus comes ATCC 27758: Pentose and glucuronate interconversions
Organism: Coprococcus comes ATCC 27758
6 reactions and 6 genes.

reaction | equation | compartment | EC | gene rule | PMID
L-arabinitol:NADP oxidoreductase | L-arabinitol + Nicotinamide adenine dinucleotide phosphate <-> L-arabinose + proton + Nicotinamide adenine dinucleotide phosphate - reduced | cytosol | 1.1.1.21 | 470146.3.peg.2852 | -
L-arabinose isomerase | L-arabinose <-> L-Ribulose | cytosol | 5.3.1.4 | 470146.3.peg.1864 | -
Mannonate oxidoreductase | D-Mannonate + Nicotinamide adenine dinucleotide <-> D-Fructuronate + proton + Nicotinamide adenine dinucleotide - reduced | cytosol | 1.1.1.57 | 470146.3.peg.2627 and 470146.3.peg.2628 | -
L-ribulose-5-phosphate 3-epimerase | L-Ribulose 5-phosphate <-> L-Xylulose 5-phosphate | cytosol | 5.1.3.22, 5.-.-.- | 470146.3.1662_38.peg | -
L-ribulose-phosphate 4-epimerase | L-Ribulose 5-phosphate <-> D-xylulose 5-phosphate(2-) | cytosol | 5.1.3.4 | 470146.3.peg.1863 | -
xylose isomerase | aldehydo-D-xylose <-> D-xylulose | cytosol | 5.3.1.5 | - | -